Molybdopterin biosynthesis in Pandoraea captiosa

Class: Cofactor biosynthesis. Proteins placed by automatic annotation (unreviewed entries).

Member: molybdopterin synthase (EC 2.8.1.12). Genes: PCA31118_03861 (A0A5E5ACU1)
  2 [molybdopterin-synthase sulfur-carrier protein]-C-terminal-Gly-aminoethanethioate + cyclic pyranopterin phosphate + H2O = molybdopterin + 2 [molybdopterin-synthase sulfur-carrier protein]-C-terminal Gly-Gly + 2 H(+) [RHEA:26333]
Member: molybdopterin adenylyltransferase (EC 2.7.7.75). Genes: PCA31118_02734 (A0A5E5A2Z6)
  molybdopterin + ATP + H(+) = adenylyl-molybdopterin + diphosphate [RHEA:31331]
Member: molybdopterin molybdotransferase (EC 2.10.1.1). Genes: moeA_2 (PCA31118_02330, A0A5E5A2D1), PCA31118_03859 (A0A5E5AFZ1)
  adenylyl-molybdopterin + molybdate = Mo-molybdopterin + AMP + H(+) [RHEA:35047]
Member: GTP 3',8-cyclase (EC 4.1.99.22). Genes: moaA (PCA31118_02327, A0A5E5A0B9)
  GTP + AH2 + S-adenosyl-L-methionine = (8S)-3',8-cyclo-7,8-dihydroguanosine 5'-triphosphate + 5'-deoxyadenosine + L-methionine + A + H(+) [RHEA:49576]
Member: cyclic pyranopterin monophosphate synthase (EC 4.6.1.17). Genes: moaC (PCA31118_05061, A0A5E5AUH9)
  (8S)-3',8-cyclo-7,8-dihydroguanosine 5'-triphosphate = cyclic pyranopterin phosphate + diphosphate [RHEA:49580]
Other members. Genes: PCA31118_03860 (A0A5E5AE26)
